# Monobactam biosynthesis - Chryseobacterium camelliae
KEGG pathway ccab00261
Organism: Chryseobacterium camelliae (Prokaryotes > Bacteria > Bacteroidota > Chryseobacterium)
Genes are placed on KEGG's reference pathway by orthology. The organism may not use every step.
Class: Metabolism > Biosynthesis of other secondary metabolites

[Reactions]
L-Aspartate => 4-Phospho-L-aspartate. ATP + L-Aspartate <=> ADP + 4-Phospho-L-aspartate (R00480, EC 2.7.2.4). Catalysed by aspartate kinase: PFY12_00710, PFY12_04640; bifunctional aspartokinase / homoserine dehydrogenase 1: PFY12_11530.
Sulfate => Adenylyl sulfate. ATP + Sulfate <=> Diphosphate + Adenylyl sulfate (R00529, EC 2.7.7.4). Catalysed by sulfate adenylyltransferase subunit 1: PFY12_03735; sulfate adenylyltransferase subunit 2: cysD (PFY12_03740).
Pyruvate + L-Aspartate 4-semialdehyde => (2S,4S)-4-Hydroxy-2,3,4,5-tetrahydrodipicolinate. L-Aspartate 4-semialdehyde + Pyruvate <=> (2S,4S)-4-Hydroxy-2,3,4,5-tetrahydrodipicolinate + H2O (R10147, EC 4.3.3.7). Catalysed by 4-hydroxy-tetrahydrodipicolinate synthase: dapA (PFY12_12960).
(2S,4S)-4-Hydroxy-2,3,4,5-tetrahydrodipicolinate => 2,3,4,5-Tetrahydrodipicolinate. 2,3,4,5-Tetrahydrodipicolinate + NAD+ + H2O <=> (2S,4S)-4-Hydroxy-2,3,4,5-tetrahydrodipicolinate + NADH + H+ (R04198, EC 1.17.1.8). Catalysed by 4-hydroxy-tetrahydrodipicolinate reductase: dapB (PFY12_14095).
(2S,4S)-4-Hydroxy-2,3,4,5-tetrahydrodipicolinate => 2,3,4,5-Tetrahydrodipicolinate. 2,3,4,5-Tetrahydrodipicolinate + NADP+ + H2O <=> (2S,4S)-4-Hydroxy-2,3,4,5-tetrahydrodipicolinate + NADPH + H+ (R04199, EC 1.17.1.8). Catalysed by 4-hydroxy-tetrahydrodipicolinate reductase: dapB.

[Other genes on the map]
PFY12_10725: aspartate-semialdehyde dehydrogenase [K00133; EC 1.2.1.11]
